# Thiamine metabolism - Synechocystis sp. PCC 6803
KEGG pathway syn00730
Organism: Synechocystis sp. PCC 6803 (Prokaryotes > Bacteria > Cyanobacteriota > Synechocystis)
Genes are placed on KEGG's reference pathway by orthology. The organism may not use every step.
Class: Metabolism > Metabolism of cofactors and vitamins

Thiamine biosynthesis, archaea, AIR (+ NAD+) => TMP/TPP (module M00896, partly present):
1. Glycine + NAD+ => ADP-5-ethyl-4-methylthiazole-2-carboxylate. Reaction R12026. No gene is listed for this step.
2. ADP-5-ethyl-4-methylthiazole-2-carboxylate => 2-(2-Carboxy-4-methylthiazol-5-yl)ethyl phosphate. Reaction R10711. No gene is listed for this step.
3. New starting compound: Aminoimidazole ribotide => 4-Amino-2-methyl-5-(phosphooxymethyl)pyrimidine. Aminoimidazole ribotide + S-Adenosyl-L-methionine <=> 4-Amino-2-methyl-5-(phosphooxymethyl)pyrimidine + 5'-Deoxyadenosine + L-Methionine + Formate + CO (R03472, EC 4.1.99.17). Catalysed by phosphomethylpyrimidine synthase: thiC (slr0118).
4. 4-Amino-2-methyl-5-(phosphooxymethyl)pyrimidine => 4-Amino-5-hydroxymethyl-2-methylpyrimidine diphosphate. Reaction R04509. No gene is listed for this step.
5. 4-Amino-5-hydroxymethyl-2-methylpyrimidine diphosphate + 2-(2-Carboxy-4-methylthiazol-5-yl)ethyl phosphate => Thiamin monophosphate. 4-Amino-5-hydroxymethyl-2-methylpyrimidine diphosphate + 2-(2-Carboxy-4-methylthiazol-5-yl)ethyl phosphate <=> Thiamin monophosphate + Diphosphate + CO2 (R10712, EC 2.5.1.3). Catalysed by thiamine-phosphate pyrophosphorylase: thiE (sll0635).
6. Thiamin monophosphate => Thiamin diphosphate. ATP + Thiamin monophosphate <=> ADP + Thiamin diphosphate (R00617, EC 2.7.4.16). Catalysed by thiamine-monophosphate kinase: slr1787.

Further reactions:
1-Deoxy-D-xylulose 5-phosphate + Iminoglycine + Thiocarboxy-[sulfur-carrier protein] => 2-[(2R,5Z)-2-Carboxy-4-methylthiazol-5(2H)-ylidene]ethyl phosphate. 1-Deoxy-D-xylulose 5-phosphate + Iminoglycine + Thiocarboxy-[sulfur-carrier protein] <=> 2-[(2R,5Z)-2-Carboxy-4-methylthiazol-5(2H)-ylidene]ethyl phosphate + Sulfur-carrier protein + 2 H2O (R10247, EC 2.8.1.10). Catalysed by thiazole synthase: thiG (slr0633).
Thiamin monophosphate => Thiamine. Thiamin monophosphate + H2O <=> Thiamine + Orthophosphate (R02135, EC 3.1.3.100). Catalysed by ribosome biogenesis GTPase / thiamine phosphate phosphatase: sll0898.
4-Amino-5-hydroxymethyl-2-methylpyrimidine diphosphate + 4-Methyl-5-(2-phosphooxyethyl)thiazole => Thiamin monophosphate. 4-Amino-5-hydroxymethyl-2-methylpyrimidine diphosphate + 4-Methyl-5-(2-phosphooxyethyl)thiazole <=> Diphosphate + Thiamin monophosphate (R03223, EC 2.5.1.3). Catalysed by thiamine-phosphate pyrophosphorylase: thiE.
Thiamin diphosphate => Thiamin monophosphate. Thiamin diphosphate + H2O <=> Thiamin monophosphate + Orthophosphate (R00615, EC 3.6.1.-). Catalysed by ribosome biogenesis GTPase / thiamine phosphate phosphatase: sll0898.
Thiamin diphosphate => Thiamin triphosphate. Thiamin diphosphate + ADP <=> Thiamin triphosphate + AMP (R11319, EC 2.7.4.3). Catalysed by adenylate kinase: adk (sll1059), adk (sll1815).
D-Glyceraldehyde 3-phosphate + Pyruvate => 1-Deoxy-D-xylulose 5-phosphate. Pyruvate + D-Glyceraldehyde 3-phosphate <=> 1-Deoxy-D-xylulose 5-phosphate + CO2 (R05636, EC 2.2.1.7). Catalysed by 1-deoxy-D-xylulose-5-phosphate synthase: sll1945.
[Enzyme]-cysteine + L-Cysteine => [Enzyme]-S-sulfanylcysteine. [Enzyme]-cysteine + L-Cysteine <=> [Enzyme]-S-sulfanylcysteine + L-Alanine (R07460, EC 2.8.1.7). Catalysed by cysteine desulfurase: nifS (sll0704), nifS (slr0387).
